UDP-N-acetyl-alpha-D-glucosamine biosynthesis in Xylophilus ampelinus

Class: Nucleotide-sugar biosynthesis. Proteins placed by automatic annotation (unreviewed entries).

Sub-pathway: UDP-N-acetyl-alpha-D-glucosamine from N-acetyl-alpha-D-glucosamine 1-phosphate
Step 1 of 1: UDP-N-acetylglucosamine diphosphorylase (EC 2.7.7.23); glucosamine-1-phosphate N-acetyltransferase (EC 2.3.1.157). Genes: glmU (DFQ15_11163, A0A318SM30)
  N-acetyl-alpha-D-glucosamine 1-phosphate + UTP + H(+) = UDP-N-acetyl-alpha-D-glucosamine + diphosphate [RHEA:13509]
  alpha-D-glucosamine 1-phosphate + acetyl-CoA = N-acetyl-alpha-D-glucosamine 1-phosphate + CoA + H(+) [RHEA:13725]
